MapMan bin: RNA biosynthesis > RNA polymerase II-dependent transcription > upstream transcription pausing > regulatory protein (BDR)
Species: Carpinus fangiana
Database: MapMan bin assignment (PLAZA 5.0)
Identifier: 15.3.7.1
Parent bin: RNA biosynthesis > RNA polymerase II-dependent transcription > upstream transcription pausing

Genes assigned to this bin (1):
- Cfa013207
